Pentose and glucuronate interconversion in Thermostaphylospora chromogena

Class: Carbohydrate metabolism. Proteins placed by automatic annotation (unreviewed entries).

Member: glucuronate isomerase (EC 5.3.1.12). Genes: SAMN04489764_4762 (A0A1H1HS42)
  D-glucuronate = D-fructuronate [RHEA:13049]
